One subsystem of Gut microbiome atlas model msp_1143, a genome-scale metabolic model of unclassified Oscillibacter (metagenomic species pangenome msp_1143): 11 reactions.
The model file names no subsystems; reactions are grouped by the subsystem or pathway that their identifiers have in BiGG, VMH, KEGG or MetaCyc, so a group may be only a fragment of its pathway.

- Methylisocitrate => Pyruvate + Succinate in the cytosol. (2S,3R)-3-Hydroxybutane-1,2,3-tricarboxylate pyruvate-lyase (EC 4.1.3.30), no gene assigned.
- CoA + Propionyladenylate => AMP + Propionyl-CoA in the cytosol. Propinol adenylate:CoA ligase (AMP-forming) (EC 6.2.1.1, 6.2.1.17), no gene assigned.
- Phosphate + H+ + Propionyl-CoA <=> CoA + Propionyl phosphate in the cytosol. acetyl-CoA:phosphate acetyltransferase (EC 2.3.1.8), no gene assigned.
- ADP + Propionyl phosphate => ATP + H+ + Propionate in the cytosol. ATP:acetate phosphotransferase (EC 2.7.2.1, 2.7.2.15), no gene assigned.
- Propionate + Lactoyl-CoA <=> Propionyl-CoA + L-Lactate in the cytosol. Acetyl-CoA:propanoate CoA-transferase (EC 2.8.3.1), no gene assigned.
- CoA + 2-Oxobutyrate + 2 Oxidizedferredoxin <=> CO2 + 2 H+ + Propionyl-CoA + 2 Reducedferredoxin in the cytosol. 2-oxobutanoate:ferredoxin 2-oxidoreductase (CoA-propanoylating) (EC 1.2.7.1, 1.2.7.2), no gene assigned.
- Glycerone-phosphate => Phosphate + H+ + 2-Oxopropanal in the cytosol. Glycerone-phosphate phospho-lyase (EC 4.2.3.3), no gene assigned.
- PPi + Propionyladenylate => ATP + H+ + Propionate in the cytosol. Propanoate:CoA ligase (AMP-forming) (EC 6.2.1.1, 6.2.1.17), no gene assigned.
- NADH + H+ + L-Lactaldehyde => NAD + 1,2-Propanediol in the cytosol. Propane-1,2-diol:NAD+ oxidoreductase (EC 1.1.1.77), no gene assigned.
- 2-Methylcitrate <=> H2O + cis-2-Methylaconitate in the cytosol. 2-Hydroxybutane-1,2,3-tricarboxylate hydro-lyase (EC 4.2.1.79), no gene assigned.
- CoA + 2-Oxobutyrate => Formate + Propionyl-CoA in the cytosol. Acetyl-CoA:formate C-acetyltransferase (EC 2.3.1.54), no gene assigned.

Subsystem: Propanoate metabolism